Biosynthesis of unsaturated fatty acids in Pseudogulbenkiania sp. (strain NH8B)
Subsystem of Path2Models BMID000000141975, a genome-scale metabolic model of Pseudogulbenkiania sp. (strain NH8B). It holds 10 reactions and 14 genes.
The model assigns no subsystems; reactions are grouped by the KEGG pathway of their KEGG reaction, so a group may be only a fragment of its pathway. Arrows are two-way because the pipeline did not curate directions.

reaction | equation | compartment | EC | gene rule | PMID
R07765 | H(+) + NADH(2-) + (2E)-Octadecenoyl-[acp] <-> Octadecanoyl-[acyl-carrier protein] + NAD(+) | intracellular | 1.3.1.93 | NH8B_0723 or NH8B_3029 | -
Acyl-[acyl-carrier-protein],hydrogen-donor:oxygen oxidoreductase | Oleoyl-[acyl-carrier protein] + 2 H2O + an oxidized electron acceptor <-> Octadecanoyl-[acyl-carrier protein] + AH2 + dioxygen | intracellular | 1.14.19.2 | NH8B_1282 | -
steroyl-CoA,hydrogen-donor:oxygen oxidoreductase | 2 H(+) + 2 ferrocytochrome b5 + stearoyl-CoA(4-) + dioxygen <-> 2 ferricytochrome b5 + 2 H2O + oleoyl-CoA(4-) | intracellular | 1.14.19.1 | NH8B_1282 | -
Oleoyl-CoA hydrolase | H2O + oleoyl-CoA(4-) <-> H(+) + CoA + oleate | intracellular | 3.1.2.-, 3.1.2.2, 3.1.2.20 | NH8B_0730 | -
R07764 | H2O + (2E)-Octadecenoyl-[acp] <-> 3-Hydroxyoctadecanoyl-[acp] | intracellular | 4.2.1.134 | NH8B_1262 or NH8B_2558 | -
R07763 | H(+) + 3-Oxostearoyl-[acp] + NADPH <-> 3-Hydroxyoctadecanoyl-[acp] + NADP(+) | intracellular | 1.1.1.100 | NH8B_0814 or NH8B_1261 or NH8B_3237 | -
R07759 | H(+) + 3-oxooctadecanoyl-CoA(4-) + NADPH <-> 3-hydroxyoctadecanoyl-CoA(4-) + NADP(+) | intracellular | 1.1.1.-, 1.1.1.211, 1.1.1.330 | NH8B_0814 or NH8B_1261 or NH8B_3237 | -
R07762 | CO(2) + 3-Oxostearoyl-[acp] + holo-[acyl-carrier protein] <-> carboxyacetyl-[acyl-carrier protein] + palmitoyl-[acyl-carrier protein] | intracellular | 2.3.1.179, 2.3.1.199, 2.3.1.41 | NH8B_1263 or NH8B_3235 or NH8B_1258 | -
Palmitoyl-CoA hydrolase | H2O + palmitoyl-CoA <-> H(+) + palmitate + CoA | intracellular | 3.1.2.2, 3.1.2.22 | NH8B_2633 or NH8B_0730 or NH8B_2855 | -
Stearoyl-CoA hydrolase | H2O + stearoyl-CoA(4-) <-> H(+) + CoA + stearate | intracellular | 3.1.2.2, 3.1.2.20 | NH8B_0730 | -